Organism: Tarenaya hassleriana
Source: MapMan bin assignment (PLAZA 5.0)

Genes assigned to this bin (2):
- THA.LOC104803203
- THA.LOC104826834

MapMan bin: Redox homeostasis > enzymatic reactive oxygen scavenging > superoxide dismutase activities > manganese superoxide dismutase (MSD)
Identifier: 10.2.1.2
Parent bin: Redox homeostasis > enzymatic reactive oxygen scavenging > superoxide dismutase activities
